Organism: Heyndrickxia ginsengihumi. Proteins placed by automatic annotation (unreviewed entries).

Sub-pathway: AMP from IMP
Step 1 of 2: adenylosuccinate synthase (EC 6.3.4.4). Genes: purA (G4D61_01235, A0A6M0P246)
  IMP + L-aspartate + GTP = N(6)-(1,2-dicarboxyethyl)-AMP + GDP + phosphate + 2 H(+) [RHEA:15753]
Step 2 of 2: adenylosuccinate lyase (EC 4.3.2.2). Genes: purB (G4D61_15240, A0A0A6VD70)
  N(6)-(1,2-dicarboxyethyl)-AMP = fumarate + AMP [RHEA:16853]
  (2S)-2-[5-amino-1-(5-phospho-beta-D-ribosyl)imidazole-4-carboxamido]succinate = 5-amino-1-(5-phospho-beta-D-ribosyl)imidazole-4-carboxamide + fumarate [RHEA:23920]

Pathway: AMP biosynthesis via de novo pathway (purine metabolism) in Heyndrickxia ginsengihumi.
